Gut microbiome atlas model msp_0495: Lipopolysaccharide biosynthesis
Organism: unclassified Prevotellaceae (metagenomic species pangenome msp_0495)
12 reactions.
The model file names no subsystems; reactions are grouped by the subsystem or pathway that their identifiers have in BiGG, VMH, KEGG or MetaCyc, so a group may be only a fragment of its pathway.

1. 2-Dehydro-3-deoxy-D-octonate-8-phosphate, EC 2.5.1.55, 4.1.2.16
   H2O + Phosphoenolpyruvate + D-Arabinose5-phosphate -> Phosphate + H+ + 3-Deoxy-D-manno-octulosonate8-phosphate  (cytosol)

2. 3-Deoxy-D-manno-octulosonate-8-phosphate 8-phosphohydrolase, EC 3.1.3.45
   H2O + 3-Deoxy-D-manno-octulosonate8-phosphate -> Phosphate + H+ + KDO  (cytosol)

3. CTP:3-deoxy-D-manno-octulosonate cytidylyltransferase, EC 2.7.7.38
   CTP + KDO -> PPi + CMP-KDO  (cytosol)

4. 3-deoxy-D-manno-octulosonic acid transferase, EC 2.-.-.-
   CMP-KDO + Lipid IV(A) <-> CMP + KDO-lipid IV(A)  (cytosol)

5. 3-deoxy-D-manno-octulosonic acid transferase, EC 2.-.-.-
   CMP-KDO + KDO-lipid IV(A) <-> CMP + kdo2-lipid iva  (cytosol)

6. Endotoxin Synthesis (lauroyl transferase), EC 2.3.1.-
   kdo2-lipid iva + Dodecanoyl-ACP -> Lauroyl-KDO2-lipid IV(A) + ACP  (cytosol)

7. (R)-3-Hydroxytetradecanoly-[acyl-carrier-protein]:UDP-N-acetyl-, EC 2.3.1.129
   UDP-N-acetylglucosamine + HMA -> UDP-3-O-(beta-hydroxymyristoyl)-N-acetylglucosamine + ACP  (cytosol)

8. UDP-3-O-acetylglucosamine deacetylase, EC 3.5.1.-
   H2O + UDP-3-O-(beta-hydroxymyristoyl)-N-acetylglucosamine -> Acetate + UDP-3-O-(beta-hydroxymyristoyl)-D-glucosamine  (cytosol)

9. UDP-3-O-(3-hydroxymyristoyl)glucosamine acyltransferase, EC 2.3.1.-
   UDP-3-O-(beta-hydroxymyristoyl)-D-glucosamine + HMA -> H+ + UDP-2,3-bis(3-hydroxytetradecanoyl)glucosamine + ACP  (cytosol)

10. UDP-2,3-bis(3-hydroxytetradecanoyl)glucosamine diphosphatase, EC 3.6.1.-
   H2O + UDP-2,3-bis(3-hydroxytetradecanoyl)glucosamine -> UMP + Lipid X  (cytosol)

11. UDP-2,3-bis(3-hydroxytetradecanoyl)-beta-D-glucosamine:2,3-bis-(3-, EC 2.4.1.182
   UDP-2,3-bis(3-hydroxytetradecanoyl)glucosamine + Lipid X <-> UDP + Lipid A disaccharide  (cytosol)

12. ATP:2,3,2',3'-tetrakis(3-hydroxytetradecanoyl)-D-glucosaminyl-beta-, EC 2.7.1.130
   ATP + Lipid A disaccharide -> ADP + Lipid IV(A)  (cytosol)